One subsystem of KBase model GCF_000013725.1, a genome-scale metabolic model of Methanococcoides burtonii DSM 6242: 5 reactions and 2 genes.
The model file names no subsystems; reactions are grouped by the subsystem or pathway that their identifiers have in BiGG, VMH, KEGG or MetaCyc, so a group may be only a fragment of its pathway.

1. ATP:4-amino-5-hydroxymethyl-2-methylpyrimidine 5-phosphotransferase, EC 2.7.1.49
   ATP + Toxopyrimidine <=> ADP + H+ + 4-Amino-5-phosphomethyl-2-methylpyrimidine  (cytosol)
   Genes: thiD [MBUR_RS11265]

2. ATP:4-amino-2-methyl-5-phosphomethylpyrimidine phosphotransferase, EC 2.7.4.7
   ATP + H+ + 4-Amino-5-phosphomethyl-2-methylpyrimidine <=> ADP + 4-Amino-2-methyl-5-diphosphomethylpyrimidine  (cytosol)
   Genes: thiD [MBUR_RS11265]

3. 2-methyl-4-amino-5-hydroxymethylpyrimidine-diphosphate:4-methyl-5-(2-phosphoethyl)-thiazole 2-methyl-4-aminopyridine-5-methenyltransferase, EC 2.5.1.3
   4-Methyl-5--2-phosphoethyl-thiazole + 4-Amino-2-methyl-5-diphosphomethylpyrimidine <=> PPi + Thiamine phosphate  (cytosol)
   Genes: thiD [MBUR_RS11265]

4. ATP:thiamin-phosphate phosphotransferase, EC 2.7.4.16
   ATP + H+ + Thiamine phosphate <=> ADP + TPP  (cytosol)
   Genes: thiL [MBUR_RS11005]

5. 1-Deoxy-D-xylulose-5-phosphate pyruvate-lyase (carboxylating), EC 2.2.1.7
   Pyruvate + H+ + Glyceraldehyde3-phosphate => CO2 + 1-deoxy-D-xylulose5-phosphate  (cytosol)

Subsystem: Thiamine metabolism